Pathway: Riboflavin metabolism - Pantoea ananatis PA13
KEGG pathway paq00740
Organism: Pantoea ananatis PA13 (Prokaryotes > Bacteria > Enterobacteria > Pantoea)
Derived from the reference map by orthology, which does not show that the pathway is active here.
Class: Metabolism > Metabolism of cofactors and vitamins

## Riboflavin biosynthesis, plants and bacteria, GTP => riboflavin/FMN/FAD (module M00125, complete in this genome)
(1) GTP => 2,5-Diamino-6-(5-phospho-D-ribosylamino)pyrimidin-4(3H)-one. GTP + 4 H2O <=> Formate + 2,5-Diamino-6-(5-phospho-D-ribosylamino)pyrimidin-4(3H)-one + 2 Orthophosphate (R00425, EC 3.5.4.25). Catalysed by GTP cyclohydrolase II: PAGR_g2043.
(2) 2,5-Diamino-6-(5-phospho-D-ribosylamino)pyrimidin-4(3H)-one => 5-Amino-6-(5'-phosphoribosylamino)uracil. 2,5-Diamino-6-(5-phospho-D-ribosylamino)pyrimidin-4(3H)-one + H2O <=> 5-Amino-6-(5'-phosphoribosylamino)uracil + Ammonia (R03459, EC 3.5.4.26). Catalysed by diaminohydroxyphosphoribosylaminopyrimidine deaminase / 5-amino-6-(5-phosphoribosylamino)uracil reductase: PAGR_g3236.
(3) 5-Amino-6-(5'-phosphoribosylamino)uracil => 5-Amino-6-(5'-phospho-D-ribitylamino)uracil. 5-Amino-6-(5'-phospho-D-ribitylamino)uracil + NADP+ <=> 5-Amino-6-(5'-phosphoribosylamino)uracil + NADPH + H+ (R03458, EC 1.1.1.193). Catalysed by diaminohydroxyphosphoribosylaminopyrimidine deaminase / 5-amino-6-(5-phosphoribosylamino)uracil reductase: PAGR_g3236.
(4) 5-Amino-6-(5'-phospho-D-ribitylamino)uracil => 5-Amino-6-(1-D-ribitylamino)uracil. 5-Amino-6-(5'-phospho-D-ribitylamino)uracil + H2O <=> 5-Amino-6-(1-D-ribitylamino)uracil + Orthophosphate (R07280, EC 3.1.3.104). Catalysed by FMN hydrolase / 5-amino-6-(5-phospho-D-ribitylamino)uracil phosphatase: PAGR_g3050; FMN hydrolase / 5-amino-6-(5-phospho-D-ribitylamino)uracil phosphatase: PAGR_g4110.
(5) New starting compound: D-Ribulose 5-phosphate => L-3,4-Dihydroxybutan-2-one 4-phosphate. D-Ribulose 5-phosphate <=> L-3,4-Dihydroxybutan-2-one 4-phosphate + Formate (R07281, EC 4.1.99.12). Catalysed by 3,4-dihydroxy 2-butanone 4-phosphate synthase: PAGR_g0701.
(6) 5-Amino-6-(1-D-ribitylamino)uracil + L-3,4-Dihydroxybutan-2-one 4-phosphate => 6,7-Dimethyl-8-(D-ribityl)lumazine. 5-Amino-6-(1-D-ribitylamino)uracil + L-3,4-Dihydroxybutan-2-one 4-phosphate <=> 6,7-Dimethyl-8-(D-ribityl)lumazine + 2 H2O + Orthophosphate (R04457, EC 2.5.1.78). Catalysed by 6,7-dimethyl-8-ribityllumazine synthase: PAGR_g3235, PAGR_p062.
(7) 6,7-Dimethyl-8-(D-ribityl)lumazine => Riboflavin. 2 6,7-Dimethyl-8-(D-ribityl)lumazine <=> Riboflavin + 5-Amino-6-(1-D-ribitylamino)uracil (R00066, EC 2.5.1.9). Catalysed by riboflavin synthase: PAGR_g2384.
(8) Riboflavin => FMN. ATP + Riboflavin <=> ADP + FMN (R00549, EC 2.7.1.26). Catalysed by riboflavin kinase / FMN adenylyltransferase: PAGR_g3530.
(9) FMN => FAD. ATP + FMN <=> Diphosphate + FAD (R00161, EC 2.7.7.2). Catalysed by riboflavin kinase / FMN adenylyltransferase: PAGR_g3530.

## Further reactions
  FMN => Riboflavin. FMN + H2O <=> Riboflavin + Orthophosphate (R00548, EC 3.1.3.102, 3.1.3.2). Catalysed by 4-phytase / acid phosphatase: PAGR_g3246; FMN hydrolase / 5-amino-6-(5-phospho-D-ribitylamino)uracil phosphatase: PAGR_g3050; FMN hydrolase / 5-amino-6-(5-phospho-D-ribitylamino)uracil phosphatase: PAGR_g4110.
  Riboflavin => Reduced riboflavin. Reduced riboflavin + NADP+ <=> Riboflavin + NADPH + H+ (R05707, EC 1.5.1.41). Catalysed by NAD(P)H-flavin reductase: PAGR_g4079.
  FMN => Reduced FMN. Reduced FMN + NAD+ <=> FMN + NADH + H+ (R05705, EC 1.5.1.39, 1.5.1.41). Catalysed by NAD(P)H-flavin reductase: PAGR_g4079; FMN reductase [NAD(P)H]: PAGR_p187.
  Dimethylallyl phosphate + Reduced FMN => Prenylated FMNH2. Dimethylallyl phosphate + Reduced FMN <=> Prenylated FMNH2 + Orthophosphate (R11225, EC 2.5.1.129). Catalysed by flavin prenyltransferase: PAGR_g1364, PAGR_g2512.
  FMN => Reduced FMN. Reduced FMN + NADP+ <=> FMN + NADPH + H+ (R05706, EC 1.5.1.38, 1.5.1.39). Catalysed by FMN reductase: PAGR_g2769; FMN reductase [NAD(P)H]: PAGR_p187.
  Riboflavin => Reduced riboflavin. Reduced riboflavin + NAD+ <=> Riboflavin + NADH + H+ (R09750, EC 1.5.1.41). Catalysed by NAD(P)H-flavin reductase: PAGR_g4079.
  Dimethylallyl diphosphate => Dimethylallyl phosphate. Dimethylallyl diphosphate + H2O <=> Dimethylallyl phosphate + Orthophosphate (R12896, EC 3.6.1.-). Catalysed by ADP-ribose diphosphatase: PAGR_g0706; phosphatase NudJ: PAGR_g2630.
  Prenol => Dimethylallyl phosphate. Prenol + ATP <=> Dimethylallyl phosphate + ADP (R12897, EC 2.7.1.-). Catalysed by hydroxyethylthiazole kinase: PAGR_g1503.

## Compounds on the reference map, across all species
FAD; GTP; FMN; D-Ribulose 5-phosphate; Dimethylallyl diphosphate; Riboflavin; Ribitol; Reduced riboflavin; 5-Amino-6-(5'-phosphoribosylamino)uracil; 2,5-Diamino-6-(5-phospho-D-ribosylamino)pyrimidin-4(3H)-one; FADH2; Prenol; Lumichrome; Reduced FMN; Dimethylbenzimidazole; 6,7-Dimethyl-8-(D-ribityl)lumazine; 5-Amino-6-(5'-phospho-D-ribitylamino)uracil; 5-Amino-6-(1-D-ribitylamino)uracil; 7-Hydroxy-6-methyl-8-ribityllumazine; L-3,4-Dihydroxybutan-2-one 4-phosphate; 2-Amino-5-formylamino-6-(5-phospho-D-ribosylamino)pyrimidin-4(3H)-one; 2,5-Diamino-6-(5-phospho-D-ribitylamino)pyrimidin-4(3H)-one; Dimethylallyl phosphate; Prenylated FMNH2

## Modules complete in this genome
  Riboflavin biosynthesis, plants and bacteria, GTP => riboflavin/FMN/FAD (M00125)

## Related pathways
  Pentose phosphate pathway; Pentose and glucuronate interconversions; Purine metabolism; Porphyrin metabolism; Terpenoid backbone biosynthesis
